Butanoate metabolism in Rhodococcus jostii RHA1
Subsystem of EMBL GEMs Rhodococcus jostii RHA1, a genome-scale metabolic model of Rhodococcus jostii RHA1. It holds 5 reactions and 6 genes.
The model file names no subsystems; reactions are grouped by the subsystem or pathway that their identifiers have in BiGG, VMH, KEGG or MetaCyc, so a group may be only a fragment of its pathway.

- 4-Hydroxybutanoyl-CoA => H2O + Vinylacetyl-CoA in the cytosol. 4-hydroxybutanoyl-CoA dehydratase, encoded by WP_011594709.1.
- Nicotinamide adenine dinucleotide + R R 2 3 Butanediol <=> H+ + Nicotinamide adenine dinucleotide - reduced + R Acetoin in the cytosol. R R  butanediol dehydrogenase (EC 1.1.1.4), encoded by WP_011594578.1.
- Nicotinamide adenine dinucleotide + R Acetoin => H+ + Nicotinamide adenine dinucleotide - reduced + Diacetyl in the cytosol. Acetoin dehydrogenase (EC 1.1.1.303), encoded by WP_011597476.1.
- Nicotinamide adenine dinucleotide phosphate + R Acetoin => H+ + Nicotinamide adenine dinucleotide phosphate - reduced + Diacetyl in the cytosol. Acetoin dehydrogenase, encoded by WP_011597476.1.
- CO2 + H2O <=> H+ + Bicarbonate in the cytosol. HCO3 equilibration reaction (EC 4.2.1.1), encoded by WP_005244926.1 or WP_009479604.1 or WP_011597325.1 (can also be spontaneous).

Genes: WP_011594709.1, WP_011597476.1, WP_011594578.1, WP_005244926.1, WP_009479604.1, WP_011597325.1